PpGpp biosynthesis in Streptomyces yokosukanensis

Class: Purine metabolism. Proteins placed by automatic annotation (unreviewed entries).

Sub-pathway: ppGpp from GTP
Step 1 of 2: GTP diphosphokinase (EC 2.7.6.5). Genes: AQI95_28390 (A0A101NZ82)
  GTP + ATP = guanosine 3'-diphosphate 5'-triphosphate + AMP [RHEA:22088]
